Pathway: Sphingolipid metabolism - Actinoplanes ianthinogenes
KEGG pathway aih00600
Organism: Actinoplanes ianthinogenes (Prokaryotes > Bacteria > Actinomycetota > Actinoplanes)
Projected from a reference pathway through KEGG orthologs, so not all of it need apply to this organism.
Class: Metabolism > Lipid metabolism

[Reactions]
3-Dehydrosphinganine => Sphinganine. Sphinganine + NADP+ <=> 3-Dehydrosphinganine + NADPH + H+ (R02978, EC 1.1.1.102). Catalysed by 3-dehydrosphinganine reductase: Aiant_07440.
Sphingosine 1-phosphate => Ethanolamine phosphate. Sphingosine 1-phosphate <=> Ethanolamine phosphate + Hexadecenal (R06516, EC 4.1.2.27). Catalysed by sphinganine-1-phosphate aldolase: Aiant_48910.
Sphinganine 1-phosphate => Ethanolamine phosphate. Sphinganine 1-phosphate <=> Ethanolamine phosphate + Hexadecanal (R02464, EC 4.1.2.27). Catalysed by sphinganine-1-phosphate aldolase: Aiant_48910.
Digalactosylceramide => Galactosylceramide. Digalactosylceramide + H2O <=> Galactosylceramide + D-Galactose (R04019, EC 3.2.1.22). Catalysed by alpha-galactosidase: galA_1 (Aiant_25250), galA_2 (Aiant_73560), galA_3 (Aiant_85540).
Sulfatide => Galactosylceramide. Sulfatide + H2O <=> Galactosylceramide + Sulfate (R04856, EC 3.1.6.1). Catalysed by arylsulfatase: Aiant_01800.
Glucosylceramide => N-Acylsphingosine. Glucosylceramide + H2O <=> D-Glucose + N-Acylsphingosine (R01498, EC 3.2.1.45). Catalysed by glucosylceramidase: Aiant_17760, srfJ_1 (Aiant_52040), Aiant_52050, srfJ_2 (Aiant_81140).
Gangliotriaosylceramide-II3 sulfate => Lactosylceramide sulfate. Gangliotriaosylceramide-II3 sulfate + H2O <=> Lactosylceramide sulfate + N-Acetyl-D-galactosamine (R12963, EC 3.2.1.52). Catalysed by hexosaminidase: Aiant_21990, Aiant_39940, Aiant_54370, Aiant_91360.
Globoside => alpha-D-Galactosyl-(1->4)-beta-D-galactosyl-(1->4)-beta-D-glucosyl-(1<->1)-ceramide. alpha-D-Galactosyl-(1->4)-beta-D-galactosyl-(1->4)-beta-D-glucosyl-(1<->1)-ceramide + N-Acetyl-D-galactosamine <=> Globoside + H2O (R04184, EC 3.2.1.52). Catalysed by hexosaminidase: Aiant_21990, Aiant_39940, Aiant_54370, Aiant_91360.
alpha-D-Galactosyl-(1->4)-beta-D-galactosyl-(1->4)-beta-D-glucosyl-(1<->1)-ceramide => Lactosylceramide. alpha-D-Galactosyl-(1->4)-beta-D-galactosyl-(1->4)-beta-D-glucosyl-(1<->1)-ceramide + H2O <=> D-Galactose + Lactosylceramide (R03618, EC 3.2.1.22). Catalysed by alpha-galactosidase: galA_1, galA_2, galA_3.
N-Acetyl-D-galactosaminyl-(N-acetylneuraminyl)-D-galactosyl-D-glucosylceramide => GM3. N-Acetyl-D-galactosaminyl-(N-acetylneuraminyl)-D-galactosyl-D-glucosylceramide + H2O <=> GM3 + N-Acetyl-D-galactosamine (R04586, EC 3.2.1.52). Catalysed by hexosaminidase: Aiant_21990, Aiant_39940, Aiant_54370, Aiant_91360.
GA2 => Lactosylceramide. GA2 + H2O <=> Lactosylceramide + N-Acetyl-D-galactosamine (R03492, EC 3.2.1.52). Catalysed by hexosaminidase: Aiant_21990, Aiant_39940, Aiant_54370, Aiant_91360.
D-Glucosylsphingosine => Sphingosine. D-Glucosylsphingosine + H2O <=> D-Glucose + Sphingosine (R13178, EC 3.2.1.45). Catalysed by glucosylceramidase: Aiant_17760, srfJ_1, Aiant_52050, srfJ_2.

[Compounds on the reference map, across all species]
L-Serine; Palmitoyl-CoA; N-Acylsphingosine; Sphingosine; Ethanolamine phosphate; Sphingomyelin; Sphinganine; Sphinganine 1-phosphate; Glucosylceramide; Lactosylceramide; Psychosine; Galactosylceramide; 3-Dehydrosphinganine; Ceramide 1-phosphate; D-Glucosylsphingosine; Globoside; Lactosylceramide sulfate; Sphingosyl-phosphocholine; GM3; alpha-D-Galactosyl-(1->4)-beta-D-galactosyl-(1->4)-beta-D-glucosyl-(1<->1)-ceramide; N-Acetyl-D-galactosaminyl-(N-acetylneuraminyl)-D-galactosyl-D-glucosylceramide; D-Galactosyl-N-acetyl-D-galactosaminyl-(N-acetylneuraminyl)-D-galactosyl-D-glucosylceramide; Ceramide 2-aminoethylphosphonate; Ceramide phosphoethanolamine; Sphingosine 1-phosphate; Sulfatide; Digalactosylceramide; Digalactosylceramide sulfate; GM4; GA2; GA1; Dihydroceramide; Phytosphingosine; Phytoceramide; Gangliotriaosylceramide-II3 sulfate; Oxidized ceramide

[Related pathways]
Glycine, serine and threonine metabolism
